Cell cycle organisation > mitosis and meiosis > sister chromatid separation > meiosis II spindle orientation > regulatory protein (JASON)
Phyllostachys edulis, MapMan bin assignment (PLAZA 5.0)

Identifier: 13.3.4.6.1
Parent bin: Cell cycle organisation > mitosis and meiosis > sister chromatid separation > meiosis II spindle orientation

Genes assigned to this bin (7):
PH02Gene09129, PH02Gene13455, PH02Gene17441, PH02Gene23385, PH02Gene30128, PH02Gene34332, PH02Gene51045
